EIF5A hypusination in Anopheles merus

Class: Protein modification. Proteins placed by automatic annotation (unreviewed entries).

Member: deoxyhypusine monooxygenase (EC 1.14.99.29). Genes: AMEM014132 (A0A182VFJ0)
  [eIF5A protein]-deoxyhypusine + AH2 + O2 = [eIF5A protein]-hypusine + A + H2O [RHEA:14101]
